# Alzheimer disease - Theropithecus gelada (gelada) (part 1 of 2)
KEGG pathway tge05010
Organism: Theropithecus gelada (gelada) (Eukaryotes > Animals > Mammals > Primates)
Genes are placed on KEGG's reference pathway by orthology. The organism may not use every step.
Class: Human Diseases > Neurodegenerative disease

[Interactions and regulation (reference wiring, genes placed by orthology)]
* APP binds NAE1 and APBB1.
* APP inhibits GAPDH/112622275 [GAPDH]/112636351 [GAPDH].
* MAPT inhibits ND1 group (ND1, ND2, ND3, ND4, ND4L, ND5, ND6, NDUFV1, NDUFV2, NDUFV3, NDUFA1, NDUFA2, NDUFA3, COXFA4, COXFA4L2, NDUFA5, NDUFA6, NDUFA7, NDUFA8, NDUFA9, NDUFA10, NDUFAB1, NDUFA11, NDUFA12, NDUFA13, NDUFB1, NDUFB2, NDUFB3, NDUFB4, NDUFB5, NDUFB6, NDUFB7, NDUFB8, NDUFB9, NDUFB10, NDUFB11, NDUFS1, NDUFS2, NDUFS3, NDUFS4, NDUFS5, NDUFS6, NDUFS7, NDUFS8, NDUFC1, NDUFC2, 112636696 [NDUFA4], 112608567 [NDUFA5], 112628330 [NDUFA5], 112630223 [NDUFA5], 112608689 [NDUFAB1], 112628743 [NDUFB3], 112619172 [NDUFB6], 112609240 [NDUFS5], 112622743 [NDUFS5], 112605395 [NDUFC1]).
* Manganese(2+) inhibits SDHA group (SDHA, SDHB, SDHC, SDHD, 112611550 [SDHC], 112620834 [SDHC]).
* RTN3/RTN4 inhibits BACE1/BACE2.
* Hg inhibits MME.
* The complex of APOE + LPL activates LRP1.
* Amyloid beta protein 40/Amyloid beta protein 42 activates PPID.
* Amyloid beta protein 40/Amyloid beta protein 42 inhibits COX3 group (COX3, COX1, COX2, COX4I1, COX4I2, COX5A, COX5B, COX6A2, COX6A1, COX6B1, COX6B2, COX6C, COX7A1, COX7A2, COX7A2L, COX7B, COX7B2, COX7C, COX8A, COX8C, 112606424 [COX4], 112635964 [COX4], 112628394 [COX5A], 112628289 [COX6A], 112624362 [COX6C], 112614586 [COX7B], 112608233 [COX7C], 112615791 [COX7C], 112623895 [COX7C], 112626740 [COX7C], 112627665 [COX7C], 112630428 [COX7C], 112635225 [COX7C]) and HSD17B10.
* PPID activates VDAC1 group (VDAC1, VDAC2, VDAC3, SLC25A5, SLC25A6, SLC25A4, SLC25A31, PPIF, 112611402 [SLC25A4S]).
* CYCS group (CYCS, 112605628 [CYC], 112608628 [CYC], 112611588 [CYC], 112614550 [CYC], 112618713 [CYC], 112620387 [CYC], 112622774 [CYC], 112623008 [CYC], 112625466 [CYC], 112626808 [CYC], 112634215 [CYC]) activates CASP9.
* CASP9 activates CASP3/112622580 [CASP3].
* APAF1 activates CASP9.
* Amyloid beta protein 40/Amyloid beta protein 42 activates FAS/TNFRSF1A, CHRM1 group (CHRM1, CHRM3, CHRM5, GRM5), AGER, GRIN1 group (GRIN1, GRIN2A, GRIN2B, GRIN2C, GRIN2D), CACNA1C group (CACNA1C, CACNA1D, CACNA1F, CACNA1S) and CHRNA7.
* Amyloid beta protein 40/Amyloid beta protein 42 indirectly activates DKK2/DKK4/DKK1.
* CHRM1 group activates GNAQ.
* GNAQ activates PLCB3 group (PLCB3, PLCB2, PLCB1, PLCB4).
* PLCB3 group activates D-myo-Inositol 1,4,5-trisphosphate.
* D-myo-Inositol 1,4,5-trisphosphate activates ITPR1/ITPR2/ITPR3.
* FAS/TNFRSF1A activates FADD.
* FADD activates CASP8.
* CASP8 activates BID and CASP3/112622580 [CASP3].
* DKK2/DKK4/DKK1 inhibits WNT1 group (WNT1, WNT2B, WNT2, WNT3, WNT3A, WNT4, WNT5A, WNT5B, WNT6, WNT7A, WNT7B, WNT8A, WNT8B, WNT9A, WNT9B, WNT10B, WNT10A, WNT11, WNT16, 112617012 [WNT3]).
* WNT1 group activates the complex of LRP5/LRP6 + FZD1 group (FZD1, FZD7, FZD2, FZD3, FZD4, FZD8, FZD5, FZD6, FZD9, FZD10).
* The complex of LRP5/LRP6 + FZD1 group activates DVL2 group (DVL2, DVL3, 112617036 [DVL], 112617045 [DVL]).
* DVL2 group inhibits GSK3B.
* GSK3B activates MAPT by phosphorylation.
* GSK3B inhibits CTNNB1 by phosphorylation.
* MAPT inhibits TUBA8 group (TUBA8, TUBAL3, TUBA1B, TUBA3E, TUBA4A, 112616918 [TUBA], 112617799 [TUBA], 112632789 [TUBA]) and TUBB4B group (TUBB4B, TUBB6, TUBB4A, TUBB3, TUBB, TUBB2A, TUBB1, 112619502 [TUBB], 112622235 [TUBB], 112622300 [TUBB], 112623492 [TUBB], 112624880 [TUBB], 112633489 [TUBB]).
* AGER activates NOX1/CYBB/NOX4 and HRAS/KRAS/NRAS.
* HRAS/KRAS/NRAS activates ARAF/BRAF/RAF1.
* ARAF/BRAF/RAF1 activates MAP2K1/MAP2K2 by phosphorylation.
* MAP2K1/MAP2K2 activates MAPK3/MAPK1 by phosphorylation.
* NOX1/CYBB/NOX4 activates Superoxide.
* Superoxide activates RELA/NFKB1.
* RELA/NFKB1 induces expression of NOS2, PTGS2, TNF, IL6, IL1A/IL1B and CSF1.
* Calcium cation activates PPP3CA group (PPP3CA, PPP3CC, PPP3CB, PPP3R1, PPP3R2), NOS1, CAPN1/CAPN2 and CALML6 group (CALML6, CALM3, CALML4, CALM1, CALML3, CALML5, CALM2, 112631384 [CALM]).
* Calcium cation indirectly activates MAPK3/MAPK1.
* MAPK3/MAPK1 activates CASP3/112622580 [CASP3].
* CALML6 group activates PPP3CA group.
* PPP3CA group activates BAD by dephosphorylation.
* PPP3CA group activates GSK3B.
* GSK3B activates ARAF/BRAF/RAF1 and MAP2K1/MAP2K2 by phosphorylation.
* NOS1 activates Nitric oxide.
* CAPN1/CAPN2 activates CDK5R1.
* PSEN1/PSEN2 activates RYR3 and ITPR1/ITPR2/ITPR3.
* PSEN1/PSEN2 inhibits EIF2AK3 and ERN1.
* PSEN1/PSEN2 indirectly inhibits ATF6.
* EIF2AK3 activates EIF2S1.
* EIF2S1 activates ATF4.
* ATF4 induces expression of DDIT3.
* ERN1 activates XBP1.
* ERN1 binds TRAF2.
* TRAF2 activates MAP3K5.
* MAP3K5 activates MAP2K7 by phosphorylation.
* MAP2K7 activates MAPK10/MAPK9/MAPK8 by phosphorylation.
* ATF6 induces expression of XBP1 and DDIT3.
* Amyloid beta protein 40/Amyloid beta protein 42 inhibits the complex of PSMA6 group (PSMA6, PSMA2, PSMA4, PSMA8, PSMA7, PSMA5, PSMA1, PSMA3, PSMB6, PSMB7, PSMB3, PSMB2, PSMB5, PSMB1, PSMB4, 112616117 [PSMA3], 112627466 [PSMB3]) + PSMC2 group (PSMC2, PSMC1, PSMC4, PSMC6, PSMC3, PSMC5, PSMD2, PSMD1, PSMD3, PSMD9, PSMD12, PSMD11, PSMD6, PSMD7, PSMD13, PSMD4, PSMD14, PSMD8, ADRM1, SEM1, 112611053 [PSMD4], 112617681 [PSMD8]).
* 112605952 [CASP12] activates CASP3/112622580 [CASP3].
* Zinc cation activates GSK3B.
* Amyloid beta protein 40/Amyloid beta protein 42 activates MAP3K5.
* Fe2+ activates CDK5.
* CDK5 activates GSK3B.
* CDK5 activates MAPT by phosphorylation.
* CDK5R1 activates MAPT by phosphorylation.
* CASP3/112622580 [CASP3] activates MAPT.
* CASP7 activates MAPT.
* PSEN1 activates GSK3B.
* GSK3B inhibits KIF5B group (KIF5B, KIF5A, KIF5C, KLC2, KLC3, KLC4, KLC1) by phosphorylation.
* [Protein]-N(epsilon)-(carboxymethyl)lysine/[Protein]-N(epsilon)-(carboxyethyl)lysine/[Protein]-pyrraline activates AGER.
* AMBRA1 activates BECN2/BECN1 by phosphorylation.
* TNF activates TNFRSF1A.
* INSR activates IRS1/IRS2/IRS4 by phosphorylation.
* IRS1/IRS2/IRS4 activates PIK3CA group (PIK3CA, PIK3CB, PIK3CD, PIK3R2, PIK3R3, PIK3R1).
* PIK3CA group activates Phosphatidylinositol-3,4,5-trisphosphate.
* Phosphatidylinositol-3,4,5-trisphosphate activates AKT3/AKT2/AKT1.
* EIF2AK2 inhibits IRS1/IRS2/IRS4 by phosphorylation.
* MAPK10/MAPK9/MAPK8 inhibits IRS1/IRS2/IRS4 by phosphorylation.
* CHUK group (CHUK, IKBKB, IKBKG, 112616847 [IKBKG]) inhibits IRS1/IRS2/IRS4 by phosphorylation.
* MTOR inhibits the complex of ULK1/ULK2 + ATG13 + RB1CC1 + ATG101 by phosphorylation.
* The complex of BECN2/BECN1 + PIK3R4 + PIK3C3 + ATG14 + NRBF2 activates 1-Phosphatidyl-1D-myo-inositol 3-phosphate.
* 1-Phosphatidyl-1D-myo-inositol 3-phosphate activates WIPI1/WIPI2.
* ATG2A/ATG2B binds WIPI1/WIPI2.

[Genes]
* 112622275: glyceraldehyde-3-phosphate dehydrogenase-like isoform X1 [K00134; EC 1.2.1.12]
* GAPDH (112634812): glyceraldehyde-3-phosphate dehydrogenase isoform X1 [K00134; EC 1.2.1.12]
* 112636351: glyceraldehyde-3-phosphate dehydrogenase-like isoform X1 [K00134; EC 1.2.1.12]
* WNT2B (112617224): protein Wnt-2b isoform X1 [K00182]
* WNT2 (112620705): protein Wnt-2 [K00182]
* SDHA (112626574): LOW QUALITY PROTEIN: succinate dehydrogenase [ubiquinone] flavoprotein subunit, mitochondrial [K00234; EC 1.3.5.1]
* SDHB (112606353): succinate dehydrogenase [ubiquinone] iron-sulfur subunit, mitochondrial [K00235; EC 1.3.5.1]
* 112611550: succinate dehydrogenase (ubiquinone) cytochrome b560 subunit [K00236]
* SDHC (112612934): succinate dehydrogenase cytochrome b560 subunit, mitochondrial isoform X1 [K00236]
* 112620834: succinate dehydrogenase (ubiquinone) cytochrome b560 subunit [K00236]
* SDHD (112605581): succinate dehydrogenase [ubiquinone] cytochrome b small subunit, mitochondrial isoform X1 [K00237]
* WNT3 (112609646): proto-oncogene Wnt-3 [K00312]
* WNT3A (112616995): wingless-type MMTV integration site family, member 3 [K00312]
* 112617012: wingless-type MMTV integration site family, member 3 [K00312]
* WNT4 (112630880): protein Wnt-4 [K00408]
* UQCRFS1 (112612521): cytochrome b-c1 complex subunit Rieske, mitochondrial [K00411; EC 7.1.1.8]
* CYTB (14216793): cytochrome b [K00412]
* CYC1 (112630716): ubiquinol-cytochrome c reductase cytochrome c1 subunit [K00413]
* UQCRC1 (112617422): ubiquinol-cytochrome c reductase core subunit 1 [K00414]
* UQCRC2 (112614032): ubiquinol-cytochrome c reductase core subunit 2 [K00415]
* 112625326: ubiquinol-cytochrome c reductase subunit 6 [K00416]
* UQCRH (112627976): ubiquinol-cytochrome c reductase subunit 6 [K00416]
* UQCRB (112629957): ubiquinol-cytochrome c reductase subunit 7 [K00417]
* 112622263: ubiquinol-cytochrome c reductase subunit 8 [K00418]
* UQCRQ (112626949): ubiquinol-cytochrome c reductase subunit 8 [K00418]
* UQCR10 (112633559): ubiquinol-cytochrome c reductase subunit 9 [K00419]
* UQCR11 (112612362): ubiquinol-cytochrome c reductase subunit 10 [K00420]
* WNT5A (112619680): protein Wnt-5a isoform X1 [K00444]
* WNT5B (112635051): protein Wnt-5b isoform X1 [K00444]
* WNT6 (112636290): protein Wnt-6 [K00445]
* WNT7A (112619206): protein Wnt-7a [K00572]
* WNT7B (112633481): protein Wnt-7b isoform X1 [K00572]
* WNT8A (112626720): protein Wnt-8a [K00714]
* WNT8B (112631846): protein Wnt-8b [K00714]
* PIK3C3 (112611520): phosphatidylinositol 3-kinase catalytic subunit type 3 isoform X1 [K00914; EC 2.7.1.137]
* PIK3CA (112618874): phosphatidylinositol 4,5-bisphosphate 3-kinase catalytic subunit alpha isoform [K00922; EC 2.7.1.153]
* PIK3CB (112619294): phosphatidylinositol 4,5-bisphosphate 3-kinase catalytic subunit beta isoform [K00922; EC 2.7.1.153]
* PIK3CD (112634042): phosphatidylinositol 4,5-bisphosphate 3-kinase catalytic subunit delta isoform [K00922; EC 2.7.1.153]
* LPL (112629737): lipoprotein lipase [K01059; EC 3.1.1.34]
* WNT9A (112606648): protein Wnt-9a [K01064]
* WNT9B (112609925): protein Wnt-9b [K01064]
* WNT10B (112635335): protein Wnt-10b [K01357]
* WNT10A (112636269): protein Wnt-10a [K01357]
* CAPN1 (112605622): calpain-1 catalytic subunit isoform X1 [K01367; EC 3.4.22.52]
* WNT11 (112606460): protein Wnt-11 [K01384]
* MME (112618680): neprilysin isoform X1 [K01389; EC 3.4.24.11]
* IDE (112632174): insulin-degrading enzyme isoform X1 [K01408; EC 3.4.24.56]
* WNT16 (112620719): protein Wnt-16 isoform X1 [K01558]
* APAF1 (112634060): apoptotic protease-activating factor 1 isoform X1 [K02084]
* APC2 (112612730): adenomatous polyposis coli protein 2 [K02085]
* APC (112625954): adenomatous polyposis coli protein isoform X1 [K02085]
* CDK5 (112620084): cyclin-dependent-like kinase 5 isoform X1 [K02090; EC 2.7.11.22]
* CTNNB1 (112618943): catenin beta-1 isoform X1 [K02105]
* ATP8 (14216785): ATP synthase F0 subunit 8 [K02125]
* ATP6 (14216786): ATP synthase F0 subunit 6 [K02126]
* ATP5PB (112612747): ATP synthase F(0) complex subunit B1, mitochondrial [K02127]
* ATP5MC1 (112609943): ATP synthase F(0) complex subunit C1, mitochondrial isoform X1 [K02128]
* 112613437: F-type H+-transporting ATPase subunit c [K02128]
* 112616365: F-type H+-transporting ATPase subunit c [K02128]
* ATP5MC2 (112634425): ATP synthase F(0) complex subunit C2, mitochondrial isoform X1 [K02128]
* ATP5MC3 (112636339): ATP synthase F(0) complex subunit C3, mitochondrial isoform X1 [K02128]
* ATP5PF (112620372): ATP synthase-coupling factor 6, mitochondrial isoform X1 [K02131]
* ATP5F1A (112611294): ATP synthase subunit alpha, mitochondrial isoform X1 [K02132]
* 112621045: F-type H+-transporting ATPase subunit alpha [K02132]
* ATP5F1B (112634151): ATP synthase subunit beta, mitochondrial [K02133; EC 7.1.2.2]
* ATP5F1D (112613466): ATP synthase subunit delta, mitochondrial [K02134]
* ATP5F1E (112632659): ATP synthase subunit epsilon, mitochondrial [K02135]
* ATP5F1C (112631216): ATP synthase subunit gamma, mitochondrial isoform X1 [K02136]
* ATP5PO (112620573): ATP synthase subunit O, mitochondrial isoform X1 [K02137]
* ATP5PD (112609716): ATP synthase subunit d, mitochondrial isoform X1 [K02138]
* 112618317: F-type H+-transporting ATPase subunit d [K02138]
* AXIN1 (112613775): axin-1 isoform X1 [K02157]
* BAD (112606473): bcl2-associated agonist of cell death isoform X1 [K02158]
* DKK2 (112624766): dickkopf 1/2/4 [K02165]
* DKK4 (112630385): dickkopf 1/2/4 [K02165]
* DKK1 (112631138): dickkopf 1/2/4 [K02165]
* CALML6 (112609174): calmodulin-like protein 6 isoform X1 [K02183]
* CALM3 (112612423): calmodulin-3 isoform X1 [K02183]
* CALML4 (112627411): LOW QUALITY PROTEIN: calmodulin-like protein 4 [K02183]
* CALM1 (112628492): calmodulin-1 isoform X1 [K02183]
* 112631384: calmodulin [K02183]
* CALML3 (112631589): calmodulin-like protein 3 [K02183]
* CALML5 (112631867): calmodulin-like protein 5 [K02183]
* CALM2 (112636897): calmodulin-2 isoform X1 [K02183]
* 112622580: LOW QUALITY PROTEIN: caspase-3-like [K02187; EC 3.4.22.56]
* CASP3 (112625066): caspase-3 isoform X1 [K02187; EC 3.4.22.56]
* FZD2 (112610403): frizzled-2 [K02235]
* COX1 (14216783): cytochrome c oxidase subunit I [K02256; EC 7.1.1.9]
* COX2 (14216784): cytochrome c oxidase subunit II [K02261]
* COX3 (14216787): cytochrome c oxidase subunit III [K02262]
* 112606424: cytochrome c oxidase subunit 4 [K02263]
* COX4I1 (112613728): cytochrome c oxidase subunit 4 [K02263]
* COX4I2 (112617677): cytochrome c oxidase subunit 4 [K02263]
* 112635964: cytochrome c oxidase subunit 4 [K02263]
* COX5A (112627705): cytochrome c oxidase subunit 5a [K02264]
* 112628394: cytochrome c oxidase subunit 5a [K02264]
* COX5B (112604612): cytochrome c oxidase subunit 5b [K02265]
* COX6A2 (112614382): cytochrome c oxidase subunit 6a [K02266]
* 112628289: cytochrome c oxidase subunit 6a [K02266]
* COX6A1 (112635525): cytochrome c oxidase subunit 6a [K02266]
* COX6B1 (112612681): cytochrome c oxidase subunit 6b [K02267]
* COX6B2 (112613445): cytochrome c oxidase subunit 6b [K02267]
* 112624362: cytochrome c oxidase subunit 6c [K02268]
* COX6C (112629896): cytochrome c oxidase subunit 6c [K02268]
* COX7A1 (112613292): cytochrome c oxidase subunit 7a [K02270]
* COX7A2 (112622815): cytochrome c oxidase subunit 7a [K02270]
* COX7A2L (112636926): cytochrome c oxidase subunit 7a [K02270]
* 112614586: cytochrome c oxidase subunit 7b [K02271]
* COX7B (112615961): cytochrome c oxidase subunit 7b [K02271]
* COX7B2 (112625015): cytochrome c oxidase subunit 7b [K02271]
* 112608233: cytochrome c oxidase subunit 7c [K02272]
* 112615791: cytochrome c oxidase subunit 7c [K02272]
* 112623895: cytochrome c oxidase subunit 7c [K02272]
* COX7C (112626418): cytochrome c oxidase subunit 7c [K02272]
* 112626740: cytochrome c oxidase subunit 7c [K02272]
* 112627665: cytochrome c oxidase subunit 7c [K02272]
* 112630428: cytochrome c oxidase subunit 7c [K02272]
* 112635225: cytochrome c oxidase subunit 7c [K02272]
* COX8A (112606821): cytochrome c oxidase subunit 8 [K02273]
* COX8C (112628680): cytochrome c oxidase subunit 8 [K02273]
* FZD3 (112630226): frizzled-3 [K02329]
* DVL2 (112608975): segment polarity protein dishevelled homolog DVL-2 isoform X1 [K02353]
* 112617036: segment polarity protein dishevelled [K02353]
* 112617045: segment polarity protein dishevelled [K02353]
* DVL3 (112618281): segment polarity protein dishevelled homolog DVL-3 isoform X1 [K02353]
* FZD4 (112607389): frizzled-4 [K02354]
* FADD (112606728): FAS-associated death domain protein [K02373]
* FZD8 (112631803): frizzled-8 [K02375]
* FZD5 (112636167): frizzled-5 [K02375]
* FZD6 (112630429): frizzled-6 isoform X1 [K02376]
* FZD1 (112621499): frizzled-1 [K02432]
* FZD7 (112636605): frizzled-7 [K02432]
* NFKB1 (112624752): nuclear factor NF-kappa-B p105 subunit isoform X1 [K02580]
* PIK3R2 (112612001): phosphatidylinositol 3-kinase regulatory subunit beta isoform X1 [K02649]
* PIK3R3 (112614522): phosphatidylinositol 3-kinase regulatory subunit gamma isoform X1 [K02649]
* PIK3R1 (112625914): phosphatidylinositol 3-kinase regulatory subunit alpha isoform X1 [K02649]
* PSMA1 (112606071): proteasome subunit alpha type-1 isoform X1 [K02725; EC 3.4.25.1]
* PSMA2 (112620064): proteasome subunit alpha type-2 [K02726; EC 3.4.25.1]
* 112616117: proteasome subunit alpha type-3 [K02727; EC 3.4.25.1]
* PSMA3 (112629468): proteasome subunit alpha type-3 isoform X1 [K02727; EC 3.4.25.1]
* PSMA4 (112627533): proteasome subunit alpha type-4 isoform X1 [K02728; EC 3.4.25.1]
* PSMA5 (112627855): proteasome subunit alpha type-5 isoform X1 [K02729; EC 3.4.25.1]
* PSMA6 (112628486): proteasome subunit alpha type-6 isoform X1 [K02730; EC 3.4.25.1]
* PSMA8 (112611491): proteasome subunit alpha-type 8 isoform X1 [K02731; EC 3.4.25.1]
* PSMA7 (112632579): proteasome subunit alpha type-7 isoform X1 [K02731; EC 3.4.25.1]
* PSMB1 (112622256): proteasome subunit beta type-1 isoform X1 [K02732; EC 3.4.25.1]
* PSMB2 (112623472): proteasome subunit beta type-2 isoform X1 [K02734; EC 3.4.25.1]
* PSMB3 (112608933): proteasome subunit beta type-3 [K02735; EC 3.4.25.1]
* 112627466: proteasome subunit beta type-3-like [K02735; EC 3.4.25.1]
* PSMB4 (112607675): proteasome subunit beta type-4 isoform X1 [K02736; EC 3.4.25.1]
* PSMB5 (112628317): proteasome subunit beta type-5 isoform X1 [K02737; EC 3.4.25.1]
* PSMB6 (112609920): proteasome subunit beta type-6 isoform X1 [K02738; EC 3.4.25.1]
* PSMB7 (112608652): proteasome subunit beta type-7 [K02739; EC 3.4.25.1]
* HRAS (112607359): GTPase HRas isoform X1 [K02833]
* FZD9 (112620236): frizzled-9 [K02842]
* FZD10 (112635061): frizzled-10 [K02842]
* PSMD2 (112618277): 26S proteasome non-ATPase regulatory subunit 2 [K03028]
* PSMD4 (112605208): 26S proteasome non-ATPase regulatory subunit 4 isoform X1 [K03029]
* 112611053: 26S proteasome regulatory subunit N10 [K03029]
* PSMD14 (112636032): 26S proteasome non-ATPase regulatory subunit 14 [K03030]
* PSMD8 (112613563): 26S proteasome non-ATPase regulatory subunit 8 [K03031]
* 112617681: 26S proteasome regulatory subunit N12 [K03031]
* PSMD1 (112636748): 26S proteasome non-ATPase regulatory subunit 1 isoform X1 [K03032]
* PSMD3 (112608913): 26S proteasome non-ATPase regulatory subunit 3 isoform X1 [K03033]
* PSMD12 (112609658): 26S proteasome non-ATPase regulatory subunit 12 isoform X1 [K03035]
* PSMD11 (112609082): 26S proteasome non-ATPase regulatory subunit 11 [K03036]
* PSMD6 (112618238): LOW QUALITY PROTEIN: 26S proteasome non-ATPase regulatory subunit 6 [K03037]
* PSMD7 (112614039): 26S proteasome non-ATPase regulatory subunit 7 [K03038]
* PSMD13 (112606037): 26S proteasome non-ATPase regulatory subunit 13 isoform X1 [K03039]
* PSMC2 (112620789): 26S proteasome regulatory subunit 7 [K03061]
* PSMC1 (112628272): 26S proteasome regulatory subunit 4 isoform X1 [K03062]
* PSMC4 (112613132): 26S proteasome regulatory subunit 6B isoform X1 [K03063]
* PSMC6 (112629180): 26S proteasome regulatory subunit 10B isoform X1 [K03064]
* PSMC3 (112605685): 26S proteasome regulatory subunit 6A isoform X1 [K03065]
* PSMC5 (112608892): 26S proteasome regulatory subunit 8 isoform X1 [K03066]
* LRP5 (112606647): low-density lipoprotein receptor-related protein 5 isoform X1 [K03068]
* LRP6 (112634557): low-density lipoprotein receptor-related protein 6 isoform X1 [K03068]
* FRAT1 (112631657): proto-oncogene FRAT1 [K03069]
* GSK3B (112618595): glycogen synthase kinase-3 beta isoform X1 [K03083; EC 2.7.11.26]
* FRAT2 (112631579): GSK-3-binding protein FRAT2 [K03096]
* CSNK2A2 (112614272): casein kinase II subunit alpha' [K03097; EC 2.7.11.1]
* CSNK2A1 (112632687): casein kinase II subunit alpha isoform X1 [K03097; EC 2.7.11.1]
* CSNK2B (112622339): casein kinase II subunit beta isoform X1 [K03115]
* TNF (112622917): tumor necrosis factor [K03156]
* TNFRSF1A (112635096): tumor necrosis factor receptor superfamily member 1A isoform X1 [K03158]
* TRAF2 (112608018): TNF receptor-associated factor 2 [K03173; EC 2.3.2.27]
* WNT1 (112635320): proto-oncogene Wnt-1 [K03209]
* EIF2S1 (112629021): eukaryotic translation initiation factor 2 subunit 1 [K03237]
* CAPN2 (112619114): calpain-2 catalytic subunit isoform X1 [K03853; EC 3.4.22.53]
* ND1 (14216794): NADH dehydrogenase subunit 1 [K03878; EC 7.1.1.2]
* ND2 (14216782): NADH dehydrogenase subunit 2 [K03879; EC 7.1.1.2]
* ND3 (14216788): NADH dehydrogenase subunit 3 [K03880; EC 7.1.1.2]
